UDP-N-acetyl-alpha-D-glucosamine biosynthesis in Micromonospora rhizosphaerae

Class: Nucleotide-sugar biosynthesis. Proteins placed by automatic annotation (unreviewed entries).

Sub-pathway: UDP-N-acetyl-alpha-D-glucosamine from N-acetyl-alpha-D-glucosamine 1-phosphate
Step 1 of 1: UDP-N-acetylglucosamine diphosphorylase (EC 2.7.7.23); glucosamine-1-phosphate N-acetyltransferase (EC 2.3.1.157). Genes: glmU (GA0070624_1571, A0A1C6RN59)
  N-acetyl-alpha-D-glucosamine 1-phosphate + UTP + H(+) = UDP-N-acetyl-alpha-D-glucosamine + diphosphate [RHEA:13509]
  alpha-D-glucosamine 1-phosphate + acetyl-CoA = N-acetyl-alpha-D-glucosamine 1-phosphate + CoA + H(+) [RHEA:13725]
